D-alanine biosynthesis in Thermoactinomyces intermedius

Class: Amino-acid biosynthesis. Proteins placed by automatic annotation (unreviewed entries).

Sub-pathway: D-alanine from L-alanine
Step 1 of 1: alanine racemase (EC 5.1.1.1). Genes: alr (I8U20_12200, A0A8I1A7X5)
  L-alanine = D-alanine [RHEA:20249]
